Chromatin organisation > chromatin structure > DNA wrapping > histone (H2B)
Cenchrus purpureus, MapMan bin assignment (PLAZA 5.0)

Identifier: 12.1.1.2
Parent bin: Chromatin organisation > chromatin structure > DNA wrapping

Genes assigned to this bin (23):
- GWHGAORA020663
- GWHGAORA038186
- GWHGAORA001939
- GWHGAORA036771
- GWHGAORA020722
- GWHGAORA031008
- GWHGAORA011854
- GWHGAORA027129
- GWHGAORA055515
- GWHGAORA025515
- GWHGAORA032577
- GWHGAORA060405
- GWHGAORA031017
- GWHGAORA025626
- GWHGAORA060428
- GWHGAORA030279
- GWHGAORA008741
- GWHGAORA045392
- GWHGAORA030270
- GWHGAORA030263
- GWHGAORA043779
- GWHGAORA051889
- GWHGAORA003233
